Pathway: Arginine and proline metabolism - Tistrella bauzanensis L16
KEGG pathway tbj00330
Organism: Tistrella bauzanensis L16
Derived from the reference map by orthology, which does not show that the pathway is active here.
Only part of this genome's gene assignments is listed here.
Class: Metabolism > Amino acid metabolism

Proline degradation, proline => glutamate (module M00970, complete in this genome)
1. L-Proline => (S)-1-Pyrroline-5-carboxylate. L-Proline + Quinone <=> (S)-1-Pyrroline-5-carboxylate + Hydroquinone (R01253, EC 1.5.5.2). Catalysed by RHH-type transcriptional regulator, proline utilization regulon repressor / proline dehydrogenase / delta 1-pyrroline-5-carboxylate dehydrogenase: putA (P7L64_06525).
2. (S)-1-Pyrroline-5-carboxylate <=> L-Glutamate 5-semialdehyde. L-Glutamate 5-semialdehyde <=> (S)-1-Pyrroline-5-carboxylate + H2O (R03314). Non-enzymatic.
3. L-Glutamate 5-semialdehyde => L-Glutamate. L-Glutamate 5-semialdehyde + NADP+ + H2O <=> L-Glutamate + NADPH + H+ (R13148, EC 1.2.1.88). Catalysed by RHH-type transcriptional regulator, proline utilization regulon repressor / proline dehydrogenase / delta 1-pyrroline-5-carboxylate dehydrogenase: putA.

Further reactions
- L-Glutamate 5-semialdehyde => L-Glutamate. L-Glutamate 5-semialdehyde + NAD+ + H2O <=> L-Glutamate + NADH + H+ (R00245, EC 1.2.1.88). Catalysed by RHH-type transcriptional regulator, proline utilization regulon repressor / proline dehydrogenase / delta 1-pyrroline-5-carboxylate dehydrogenase: putA.
- (S)-1-Pyrroline-5-carboxylate => L-Glutamate. (S)-1-Pyrroline-5-carboxylate + NAD+ + 2 H2O <=> L-Glutamate + NADH + H+ (R00707, EC 1.2.1.88). Catalysed by RHH-type transcriptional regulator, proline utilization regulon repressor / proline dehydrogenase / delta 1-pyrroline-5-carboxylate dehydrogenase: putA.
- L-4-Hydroxyglutamate semialdehyde => L-erythro-4-Hydroxyglutamate. L-erythro-4-Hydroxyglutamate + NADH + H+ <=> L-4-Hydroxyglutamate semialdehyde + NAD+ + H2O (R05051, EC 1.2.1.88). Catalysed by RHH-type transcriptional regulator, proline utilization regulon repressor / proline dehydrogenase / delta 1-pyrroline-5-carboxylate dehydrogenase: putA.
- L-1-Pyrroline-3-hydroxy-5-carboxylate => L-erythro-4-Hydroxyglutamate. L-1-Pyrroline-3-hydroxy-5-carboxylate + NAD+ + 2 H2O <=> L-erythro-4-Hydroxyglutamate + NADH + H+ (R04444, EC 1.2.1.88). Catalysed by RHH-type transcriptional regulator, proline utilization regulon repressor / proline dehydrogenase / delta 1-pyrroline-5-carboxylate dehydrogenase: putA.
- L-1-Pyrroline-3-hydroxy-5-carboxylate => L-erythro-4-Hydroxyglutamate. L-1-Pyrroline-3-hydroxy-5-carboxylate + NADP+ + 2 H2O <=> L-erythro-4-Hydroxyglutamate + NADPH + H+ (R04445, EC 1.2.1.88). Catalysed by RHH-type transcriptional regulator, proline utilization regulon repressor / proline dehydrogenase / delta 1-pyrroline-5-carboxylate dehydrogenase: putA.

Modules complete in this genome
- Proline degradation, proline => glutamate (M00970)
